Glycine, serine, alanine, and threonine metabolism in Salmonella bongori BCW 1556
Subsystem of AGORA2 Salmonella bongori BCW 1556, a genome-scale metabolic model of Salmonella bongori BCW 1556, version 2.01. It holds 18 reactions and 22 genes.

reaction | equation | compartment | EC | gene rule | PMID
aspartate kinase, irreversible | L-aspartate + ATP => 4-Phospho-L-aspartate + ADP | cytosol | - | AJK17_RS07050 or AJK17_RS16435 or AJK17_RS05180 | -
aspartate-semialdehyde dehydrogenase | L-Aspartate 4-semialdehyde + NADP+ + phosphate <=> 4-Phospho-L-aspartate + H+ + NADPH | cytosol | 1.2.1.11 | AJK17_RS01235 | -
Choline sulfate sulfohydrolase | Choline sulfate + H2O => Choline + H+ + sulfate | cytosol | 3.1.6.6 | AJK17_RS10165 or AJK17_RS00460 | -
homoserine dehydrogenase (NADH) | L-homoserine + NAD+ <=> L-Aspartate 4-semialdehyde + H+ + NADH | cytosol | 1.1.1.3 | AJK17_RS16435 or AJK17_RS07050 | -
homoserine dehydrogenase (NADPH) | L-homoserine + NADP+ <=> L-Aspartate 4-semialdehyde + H+ + NADPH | cytosol | 1.1.1.3 | AJK17_RS16435 or AJK17_RS07050 | -
homoserine kinase | ATP + L-homoserine => ADP + H+ + O-phosphonato-L-homoserine(2-) | cytosol | 2.7.1.39 | AJK17_RS16430 | -
Threonine Synthase | H2O + O-phosphonato-L-homoserine(2-) => phosphate + L-threonine | cytosol | 4.2.3.1 | AJK17_RS16425 | -
Threonine aldolase | L-threonine => Acetaldehyde + Glycine | cytosol | - | AJK17_RS15630 | -
glycine-cleavage complex | Glycine + H+ + Lipoylprotein => S-Aminomethyldihydrolipoylprotein + CO2 | cytosol | 1.4.4.2 | AJK17_RS15225 | -
glycine cleavage complex | S-Aminomethyldihydrolipoylprotein + 5,6,7,8-Tetrahydrofolate => Dihydrolipolprotein + 5,10-Methylenetetrahydrofolate + Ammonium | cytosol | 2.1.2.10 | AJK17_RS15235 and AJK17_RS15230 | -
glycine-cleavage complex | Dihydrolipolprotein + NAD+ => H+ + Lipoylprotein + NADH | cytosol | 1.8.1.4 | (AJK17_RS15230 and AJK17_RS15225) or unknown genes and AJK17_RS15230) | -
Glycine Hydroxymethyltransferase, Reversible | L-serine + 5,6,7,8-Tetrahydrofolate <=> Glycine + H2O + 5,10-Methylenetetrahydrofolate | cytosol | 2.1.2.1 | AJK17_RS12305 | -
glycine C-acetyltransferase irreversible | Acetyl-CoA + Glycine => L-2-amino-3-oxobutanoic acid + CoA | cytosol | - | AJK17_RS00345 | -
L-threonine dehydrogenase | NAD+ + L-threonine => L-2-amino-3-oxobutanoic acid + H+ + NADH | cytosol | 1.1.1.103 | AJK17_RS00350 | -
L-Threonine Deaminase | L-threonine => 2-Oxobutanoate + Ammonium | cytosol | 4.3.1.19 | AJK17_RS01510 or AJK17_RS10470 | -
3-Phospho-D-glycerateNAD+ 2-oxidoreductase | 3-Phospho-D-glycerate + NAD+ <=> 3-phosphonatooxypyruvate(3-) + H+ + NADH | cytosol | 1.1.1.95 | AJK17_RS13375 | -
Phosphoserine Transaminase | 3-phosphonatooxypyruvate(3-) + L-glutamate => 2-Oxoglutarate + O-Phospho-L-serine | cytosol | 2.6.1.52 | AJK17_RS07225 | -
Phosphoserine Phosphatase (L-Serine) | H2O + O-Phospho-L-serine => phosphate + L-serine | cytosol | 3.1.3.3 | AJK17_RS16775 or AJK17_RS16770 or AJK17_RS18635 | -

Genes: AJK17_RS01235, AJK17_RS07050, AJK17_RS16435, AJK17_RS05180, AJK17_RS10165, AJK17_RS00460, AJK17_RS15225, AJK17_RS15235, AJK17_RS15230, AJK17_RS12305, AJK17_RS00345, AJK17_RS16430, AJK17_RS13375, AJK17_RS07225, AJK17_RS16775, AJK17_RS16770, AJK17_RS18635, AJK17_RS15630, AJK17_RS00350, AJK17_RS01510, AJK17_RS10470, AJK17_RS16425